Pathway: Citrate cycle (TCA cycle) - Drosophila mojavensis
KEGG pathway dmo00020
Organism: Drosophila mojavensis (Eukaryotes > Animals > Insects > Diptera)
The steps and any description are KEGG's general ones. This genome's genes are matched to them by orthology.
Class: Metabolism > Carbohydrate metabolism

The citrate cycle (TCA cycle, Krebs cycle) is an important aerobic pathway for the final steps of the oxidation of carbohydrates and fatty acids. The cycle starts with acetyl-CoA, the activated form of acetate, derived from glycolysis and pyruvate oxidation for carbohydrates and from beta oxidation of fatty acids. The two-carbon acetyl group in acetyl-CoA is transferred to the four-carbon compound of oxaloacetate to form the six-carbon compound of citrate. In a series of reactions two carbons in citrate are oxidized to CO2 and the reaction pathway supplies NADH for use in the oxidative phosphorylation and other metabolic processes. The pathway also supplies important precursor metabolites including 2-oxoglutarate. At the end of the cycle the remaining four-carbon part is transformed back to oxaloacetate. According to the genome sequence data, many organisms seem to lack genes for the full cycle, but contain genes for specific segments.

[Citrate cycle (TCA cycle, Krebs cycle) (module M00009, complete in this genome)]
1. Acetyl-CoA + Oxaloacetate <=> Citrate. Citrate + CoA <=> Acetyl-CoA + H2O + Oxaloacetate (R00351, EC 2.3.3.1). Catalysed by citrate synthase: Dmoj_GI15188.
2. Citrate <=> Isocitrate. Citrate <=> cis-Aconitate + H2O (R01325, EC 4.2.1.3). Catalysed by aconitate hydratase: Dmoj_GI10118, Dmoj_GI21890, Dmoj_GI23565. Then: Isocitrate <=> cis-Aconitate + H2O (R01900, EC 4.2.1.3). Catalysed by aconitate hydratase: Dmoj_GI10118, Dmoj_GI21890, Dmoj_GI23565. Alternatively: Citrate <=> Isocitrate (R01324, EC 4.2.1.3). Catalysed by aconitate hydratase: Dmoj_GI10118, Dmoj_GI21890, Dmoj_GI23565.
3. Isocitrate => 2-Oxoglutarate. Isocitrate + NADP+ <=> Oxalosuccinate + NADPH + H+ (R01899, EC 1.1.1.42). Catalysed by isocitrate dehydrogenase: Dmoj_GI12492. Then: Oxalosuccinate <=> 2-Oxoglutarate + CO2 (R00268, EC 1.1.1.42). Catalysed by isocitrate dehydrogenase: Dmoj_GI12492. Alternatively: Isocitrate + NADP+ <=> 2-Oxoglutarate + CO2 + NADPH + H+ (R00267, EC 1.1.1.42). Catalysed by isocitrate dehydrogenase: Dmoj_GI12492. Alternatively: Isocitrate + NAD+ <=> 2-Oxoglutarate + CO2 + NADH + H+ (R00709, EC 1.1.1.41). Catalysed by isocitrate dehydrogenase (NAD+): Dmoj_GI11568, Dmoj_GI16435, Dmoj_GI18905, Dmoj_GI20290, Dmoj_GI22037, Dmoj_GI22415, Dmoj_GI26172.
4. 2-Oxoglutarate + Enzyme N6-(lipoyl)lysine => [Dihydrolipoyllysine-residue succinyltransferase] S-succinyldihydrolipoyllysine. 2-Oxoglutarate + Thiamin diphosphate <=> 3-Carboxy-1-hydroxypropyl-ThPP + CO2 (R00621, EC 1.2.4.2). Catalysed by 2-oxoglutarate dehydrogenase E1 component: Dmoj_GI12468, Dmoj_GI13269. Then: 3-Carboxy-1-hydroxypropyl-ThPP + Enzyme N6-(lipoyl)lysine <=> [Dihydrolipoyllysine-residue succinyltransferase] S-succinyldihydrolipoyllysine + Thiamin diphosphate (R03316, EC 1.2.4.2). Catalysed by 2-oxoglutarate dehydrogenase E1 component: Dmoj_GI12468, Dmoj_GI13269. Alternatively: 2-Oxoglutarate + Enzyme N6-(lipoyl)lysine <=> [Dihydrolipoyllysine-residue succinyltransferase] S-succinyldihydrolipoyllysine + CO2 (R01700, EC 1.2.4.2). Catalysed by 2-oxoglutarate dehydrogenase E1 component: Dmoj_GI12468, Dmoj_GI13269.
5. [Dihydrolipoyllysine-residue succinyltransferase] S-succinyldihydrolipoyllysine <=> Succinyl-CoA + Enzyme N6-(dihydrolipoyl)lysine. Succinyl-CoA + Enzyme N6-(dihydrolipoyl)lysine <=> CoA + [Dihydrolipoyllysine-residue succinyltransferase] S-succinyldihydrolipoyllysine (R02570, EC 2.3.1.61). Catalysed by 2-oxoglutarate dehydrogenase E2 component (dihydrolipoamide succinyltransferase): Dmoj_GI22693, Dmoj_GI22695.
6. Enzyme N6-(dihydrolipoyl)lysine <=> Enzyme N6-(lipoyl)lysine. Enzyme N6-(dihydrolipoyl)lysine + NAD+ <=> Enzyme N6-(lipoyl)lysine + NADH + H+ (R07618, EC 1.8.1.4). Catalysed by dihydrolipoyl dehydrogenase: Dmoj_GI11696.
7. Succinyl-CoA <=> Succinate. GTP + Succinate + CoA <=> GDP + Orthophosphate + Succinyl-CoA (R00432, EC 6.2.1.4). Catalysed by succinyl-CoA synthetase alpha subunit: Dmoj_GI12510, Dmoj_GI14987; succinyl-CoA synthetase beta subunit: Dmoj_GI10056, Dmoj_GI13181. Alternatively: ITP + Succinate + CoA <=> IDP + Orthophosphate + Succinyl-CoA (R00727, EC 6.2.1.4). Catalysed by succinyl-CoA synthetase alpha subunit: Dmoj_GI12510, Dmoj_GI14987; succinyl-CoA synthetase beta subunit: Dmoj_GI10056, Dmoj_GI13181.
8. Succinate <=> Fumarate. Quinone + Succinate <=> Hydroquinone + Fumarate (R02164, EC 1.3.5.1). Catalysed by succinate dehydrogenase (ubiquinone) flavoprotein subunit: Dmoj_GI18459; succinate dehydrogenase (ubiquinone) iron-sulfur subunit: Dmoj_GI14882, Dmoj_GI19303; succinate dehydrogenase (ubiquinone) cytochrome b560 subunit: Dmoj_GI22625, Dmoj_GI22631; succinate dehydrogenase (ubiquinone) membrane anchor subunit: Dmoj_GI22398.
9. Fumarate <=> (S)-Malate. (S)-Malate <=> Fumarate + H2O (R01082, EC 4.2.1.2). Catalysed by fumarate hydratase, class II: Dmoj_GI11554, Dmoj_GI11555, Dmoj_GI21814, Dmoj_GI21815.
10. (S)-Malate <=> Oxaloacetate. (S)-Malate + NAD+ <=> Oxaloacetate + NADH + H+ (R00342, EC 1.1.1.37). Catalysed by malate dehydrogenase: Dmoj_GI18261; malate dehydrogenase: Dmoj_GI14636, Dmoj_GI18597, Dmoj_GI18598, Dmoj_GI24757.

[Pyruvate oxidation, pyruvate => acetyl-CoA (module M00307, complete in this genome)]
1. Pyruvate + Thiamin diphosphate => 2-(alpha-Hydroxyethyl)thiamine diphosphate. Pyruvate + Thiamin diphosphate <=> 2-(alpha-Hydroxyethyl)thiamine diphosphate + CO2 (R00014, EC 1.2.4.1). Catalysed by pyruvate dehydrogenase E1 component subunit alpha: Dmoj_GI14124, Dmoj_GI14910, Dmoj_GI14911; pyruvate dehydrogenase E1 component subunit beta: Dmoj_GI22271.
2. 2-(alpha-Hydroxyethyl)thiamine diphosphate + Enzyme N6-(lipoyl)lysine <=> [Dihydrolipoyllysine-residue acetyltransferase] S-acetyldihydrolipoyllysine + Thiamin diphosphate (R03270, EC 1.2.4.1). Catalysed by pyruvate dehydrogenase E1 component subunit alpha: Dmoj_GI14124, Dmoj_GI14910, Dmoj_GI14911; pyruvate dehydrogenase E1 component subunit beta: Dmoj_GI22271.
3. [Dihydrolipoyllysine-residue acetyltransferase] S-acetyldihydrolipoyllysine <=> Acetyl-CoA + Enzyme N6-(dihydrolipoyl)lysine. Acetyl-CoA + Enzyme N6-(dihydrolipoyl)lysine <=> CoA + [Dihydrolipoyllysine-residue acetyltransferase] S-acetyldihydrolipoyllysine (R02569, EC 2.3.1.12). Catalysed by pyruvate dehydrogenase E2 component (dihydrolipoyllysine-residue acetyltransferase): Dmoj_GI23773.
* Alternative to steps 1-3: Pyruvate => Acetyl-CoA. Pyruvate + CoA + NAD+ <=> Acetyl-CoA + CO2 + NADH + H+ (R00209, EC 1.2.1.104). Catalysed by pyruvate dehydrogenase E1 component subunit alpha: Dmoj_GI14124, Dmoj_GI14910, Dmoj_GI14911; pyruvate dehydrogenase E1 component subunit beta: Dmoj_GI22271; dihydrolipoyl dehydrogenase: Dmoj_GI11696; pyruvate dehydrogenase E2 component (dihydrolipoyllysine-residue acetyltransferase): Dmoj_GI23773.
4. Enzyme N6-(dihydrolipoyl)lysine <=> Enzyme N6-(lipoyl)lysine. Reaction R07618 (Dmoj_GI11696), as in step 6 of module M00009.

[Further reactions]
* Acetyl-CoA + Oxaloacetate <=> Citrate. ATP + Citrate + CoA <=> ADP + Orthophosphate + Acetyl-CoA + Oxaloacetate (R00352, EC 2.3.3.8). Catalysed by ATP citrate (pro-S)-lyase: Dmoj_GI20417.
* Oxaloacetate => Phosphoenolpyruvate. GTP + Oxaloacetate <=> GDP + Phosphoenolpyruvate + CO2 (R00431, EC 4.1.1.32). Catalysed by phosphoenolpyruvate carboxykinase (GTP): Dmoj_GI18449, Dmoj_GI18450.
* Oxaloacetate => Phosphoenolpyruvate. ITP + Oxaloacetate <=> IDP + Phosphoenolpyruvate + CO2 (R00726, EC 4.1.1.32). Catalysed by phosphoenolpyruvate carboxykinase (GTP): Dmoj_GI18449, Dmoj_GI18450.
* Pyruvate => Oxaloacetate. ATP + Pyruvate + HCO3- <=> ADP + Orthophosphate + Oxaloacetate (R00344, EC 6.4.1.1). Catalysed by pyruvate carboxylase: Dmoj_GI20741, Dmoj_GI20742.

[Compounds on the reference map, across all species]
Pyruvate; Acetyl-CoA; 2-Oxoglutarate; Oxaloacetate; Succinate; Thiamin diphosphate; Phosphoenolpyruvate; Succinyl-CoA; Fumarate; (S)-Malate; Citrate; Isocitrate; cis-Aconitate; 2-(alpha-Hydroxyethyl)thiamine diphosphate; Oxalosuccinate; 3-Carboxy-1-hydroxypropyl-ThPP; Enzyme N6-(lipoyl)lysine; Enzyme N6-(dihydrolipoyl)lysine; [Dihydrolipoyllysine-residue succinyltransferase] S-succinyldihydrolipoyllysine; [Dihydrolipoyllysine-residue acetyltransferase] S-acetyldihydrolipoyllysine

[Modules complete in this genome]
* Citrate cycle, first carbon oxidation, oxaloacetate => 2-oxoglutarate (M00010)
* Citrate cycle, second carbon oxidation, 2-oxoglutarate => oxaloacetate (M00011)
* Gluconeogenesis, oxaloacetate => fructose-6P (M00003)
* Citrate cycle (TCA cycle, Krebs cycle) (M00009)
* Pyruvate oxidation, pyruvate => acetyl-CoA (M00307)

[Related pathways]
* Glycolysis / Gluconeogenesis; Ascorbate and aldarate metabolism; Fatty acid biosynthesis; Fatty acid elongation; Fatty acid degradation; Oxidative phosphorylation; Arginine biosynthesis; Alanine, aspartate and glutamate metabolism; Valine, leucine and isoleucine degradation; Tyrosine metabolism; D-Amino acid metabolism; Glyoxylate and dicarboxylate metabolism
